One subsystem of AGORA2 Afipia birgiae 34632, a genome-scale metabolic model of Afipia birgiae 34632, version 2.01: 139 reactions and 111 genes.

1. Demand for ATP, Cytosolic
   ATP + H2O -> ADP + H+ + phosphate  (cytosol)

2. DNA replication
   -> DNA replication  (cytosol)
   Genes: g.25402.CDS.3417 and g.25402.CDS.4515 and g.25402.CDS.1237 and g.25402.CDS.1300 and unknown gene and g.25402.CDS.4449 and g.25402.CDS.4372 and g.25402.CDS.2488 and g.25402.CDS.1198 and g.25402.CDS.2847 and unknown gene and g.25402.CDS.969 and g.25402.CDS.3334 and g.25402.CDS.1522 and g.25402.CDS.3006 and g.25402.CDS.1069 and g.25402.CDS.1156 and g.25402.CDS.3767 and unknown gene and g.25402.CDS.1682 and g.25402.CDS.3954 and (g.25402.CDS.2382 or g.25402.CDS.3707 or g.25402.CDS.2390 or g.25402.CDS.2752) and (g.25402.CDS.1504 or g.25402.CDS.5003)

3. Protein biosynthesis
   -> Protein biosynthesis  (cytosol)
   Genes: g.25402.CDS.1404 and g.25402.CDS.1868 and g.25402.CDS.1104 and g.25402.CDS.4088 and g.25402.CDS.4461 and g.25402.CDS.2008 and g.25402.CDS.4123 and g.25402.CDS.1574 and g.25402.CDS.1824 and g.25402.CDS.1241 and g.25402.CDS.1858 and g.25402.CDS.3062 and g.25402.CDS.1675 and g.25402.CDS.2618 and g.25402.CDS.1548 and unknown gene and g.25402.CDS.1632 and g.25402.CDS.4351 and g.25402.CDS.1983 and g.25402.CDS.4361 and g.25402.CDS.4520 and g.25402.CDS.2949 and g.25402.CDS.1610 and g.25402.CDS.1746 and g.25402.CDS.4157 and g.25402.CDS.4503 and g.25402.CDS.4708 and g.25402.CDS.1246 and g.25402.CDS.2276 and g.25402.CDS.4106 and g.25402.CDS.1056 and g.25402.CDS.2171 and g.25402.CDS.1045 and g.25402.CDS.1025 and g.25402.CDS.1290 and g.25402.CDS.1584 and g.25402.CDS.1220 and g.25402.CDS.4819 and g.25402.CDS.1713 and g.25402.CDS.2860 and g.25402.CDS.3499 and g.25402.CDS.1653 and g.25402.CDS.1774 and g.25402.CDS.2561 and g.25402.CDS.1410 and g.25402.CDS.1753 and g.25402.CDS.3824 and g.25402.CDS.446 and g.25402.CDS.1468 and g.25402.CDS.1552 and g.25402.CDS.1589 and g.25402.CDS.879 and g.25402.CDS.1243 and g.25402.CDS.1644 and g.25402.CDS.1939 and g.25402.CDS.517 and g.25402.CDS.1133 and g.25402.CDS.1912 and unknown gene and g.25402.CDS.3615 and g.25402.CDS.4240 and g.25402.CDS.4629 and g.25402.CDS.1525 and g.25402.CDS.1155 and g.25402.CDS.4198 and (g.25402.CDS.1349 or g.25402.CDS.4445) and g.25402.CDS.1560 and unknown gene and g.25402.CDS.1158 and g.25402.CDS.1708 and g.25402.CDS.1817 and g.25402.CDS.1767 and g.25402.CDS.943 and g.25402.CDS.1362 and g.25402.CDS.2592 and g.25402.CDS.4039 and (g.25402.CDS.3301 or g.25402.CDS.480)

4. RNA transcription
   -> RNA transcription  (cytosol)
   Genes: g.25402.CDS.1619 and unknown gene and g.25402.CDS.1727 and (g.25402.CDS.2231 or g.25402.CDS.853) and g.25402.CDS.3842 and g.25402.CDS.4314 and g.25402.CDS.4141 and g.25402.CDS.1461 and g.25402.CDS.1541 and unknown genes and g.25402.CDS.3217 and g.25402.CDS.4466

Boundary reactions, cytosol, leaves the system: 5-deoxyribose; 5-Methylthio-D-ribose; S-Adenosyl-4-methylthio-2-oxobutanoate; Biotin; 5-Deoxyadenosine; L-homocysteine; KDO(2)-lipid IV(A) with laurate; [ThiS protein].

Boundary reactions, cytosol, both ways: 4,5-dihydroxy-2,3-pentanedione; Produced biomass; Sulfur; Thiocarboxy-[ThiS protein].

Boundary reactions, extracellular space, both ways: meso-2,6-Diaminoheptanedioate; 2-Demethylmenaquinone 8; 2-Hydroxyphenylacetate; (3,4-dihydroxyphenyl)acetate; L-dopa; 3-Hydroxyphenylacetate; 3-methyl-2-oxopentanoate; 4-Aminobenzoate; 5-Aminosalicylic Acid (Mesalamine); 5-Fluorouracil; 5-hydroxy-L-tryptophan; L-cysteate(1-); N-Acetyl-5-Aminosalicylic Acid; N-Acetylisoniazid; Adenosylcobalamin; L-alanyl-L-aspartate; L-alanyl-L-glutamine; L-alanyl-L-glutamate; L-alanylglycine; L-alanyl-L-histidine; L-alanyl-L-leucine; L-alanyl-L-threonine; D-Arabinose; L-arabinose; (R)-3-hydroxybutyrate; butanesulfonate; calcium(2+); Cob(I)alamin; Cob(II)alamin; Cadmium; L-cysteinylglycine; Chloride; Carbon dioxide; Co2+; cytosine; Cu2+; laurate; Diacetyl; Dopamine; ethanesulfonate; 5-Fluorocytosine; Fe2+; Fe3+; D-Fructose; Fumarate; D-glucose; Glycyl-L-asparagine; Glycyl-L-aspartate; glycine betaine; Glycerol 3-phosphate; Gly-Cys; Glycyl-L-glutamine; Glycyl-L-glutamate; Glycylleucine; Glycyl-L-methionine; Glycylphenylalanine; Glycylproline; Glycyl-L-tyrosine; Guanine; proton; Water; hexanesulfonate; Hg2+; Hypoxanthine; L-isoleucine; Isethionic acid; Isoniazid; potassium; L-lactate; L-leucine; L-lysine; L-malate; Maltose; Maltohexaose; maltotriose; D-Mannose; L-methionyl-L-alanine; magnesium; Mn2+; D-Mannitol; 3-(n-Morpholino)Propanesulfonic Acid; Menaquinone 8; methanesulfonate; Nitrogen; Nitrous oxide; Sodium; Nicotinamide; Ammonium; Nitrite; Nitrate; O2; octadecanoate (n-C18:0); oxalate(2-); Lead; L-phenylalanine; Protoheme; hydrogenphosphate; Pimelate; Diphosphate; Phenylpropanoate; L-proline; Putrescine; Pyridoxamine; Pyridoxal; Pyridoxine; Ubiquinone-8; Riboflavin; Siroheme; sulfate; Spermidine; Serotonin; Succinate; Sucrose; sulfoacetate; Taurine; Thiamin; Tryptamine; thiosulfate(2-); tetradecanoate (n-C14:0); uracil; L-valine; Xanthine; Zinc.

Genes: g.25402.CDS.3417, g.25402.CDS.4515, g.25402.CDS.1237, g.25402.CDS.1300, g.25402.CDS.4449, g.25402.CDS.4372, g.25402.CDS.2488, g.25402.CDS.1198, g.25402.CDS.2847, g.25402.CDS.969, g.25402.CDS.3334, g.25402.CDS.1522, g.25402.CDS.3006, g.25402.CDS.1069, g.25402.CDS.1156, g.25402.CDS.3767, g.25402.CDS.1682, g.25402.CDS.3954, g.25402.CDS.2382, g.25402.CDS.3707, g.25402.CDS.2390, g.25402.CDS.2752, g.25402.CDS.1504, g.25402.CDS.5003, g.25402.CDS.1404, g.25402.CDS.1868, g.25402.CDS.1104, g.25402.CDS.4088, g.25402.CDS.4461, g.25402.CDS.2008, g.25402.CDS.4123, g.25402.CDS.1574, g.25402.CDS.1824, g.25402.CDS.1241, g.25402.CDS.1858, g.25402.CDS.3062, g.25402.CDS.1675, g.25402.CDS.2618, g.25402.CDS.1548, g.25402.CDS.1632, g.25402.CDS.4351, g.25402.CDS.1983, g.25402.CDS.4361, g.25402.CDS.4520, g.25402.CDS.2949, g.25402.CDS.1610, g.25402.CDS.1746, g.25402.CDS.4157, g.25402.CDS.4503, g.25402.CDS.4708, g.25402.CDS.1246, g.25402.CDS.2276, g.25402.CDS.4106, g.25402.CDS.1056, g.25402.CDS.2171, g.25402.CDS.1045, g.25402.CDS.1025, g.25402.CDS.1290, g.25402.CDS.1584, g.25402.CDS.1220, g.25402.CDS.4819, g.25402.CDS.1713, g.25402.CDS.2860, g.25402.CDS.3499, g.25402.CDS.1653, g.25402.CDS.1774, g.25402.CDS.2561, g.25402.CDS.1410, g.25402.CDS.1753, g.25402.CDS.3824, g.25402.CDS.446, g.25402.CDS.1468, g.25402.CDS.1552, g.25402.CDS.1589, g.25402.CDS.879, g.25402.CDS.1243, g.25402.CDS.1644, g.25402.CDS.1939, g.25402.CDS.517, g.25402.CDS.1133, g.25402.CDS.1912, g.25402.CDS.3615, g.25402.CDS.4240, g.25402.CDS.4629, g.25402.CDS.1525, g.25402.CDS.1155, g.25402.CDS.4198, g.25402.CDS.1349, g.25402.CDS.4445, g.25402.CDS.1560, g.25402.CDS.1158, g.25402.CDS.1708, g.25402.CDS.1817, g.25402.CDS.1767, g.25402.CDS.943, g.25402.CDS.1362, g.25402.CDS.2592, g.25402.CDS.4039, g.25402.CDS.3301, g.25402.CDS.480, g.25402.CDS.1619, g.25402.CDS.1727, g.25402.CDS.2231, g.25402.CDS.853, g.25402.CDS.3842, g.25402.CDS.4314, g.25402.CDS.4141, g.25402.CDS.1461, g.25402.CDS.1541, g.25402.CDS.3217, g.25402.CDS.4466

Subsystem: Exchange/demand reaction